A KEGG organism pathway
Organism: Diaphorobacter sp. HDW4A (Prokaryotes > Bacteria > Betaproteobacteria > Diaphorobacter)
Derived from the reference map by orthology, which does not show that the pathway is active here.

Genes
  rpoB (G7047_26965): DNA-directed RNA polymerase subunit beta [K03043; EC 2.7.7.6]
  rpoC (G7047_26970): DNA-directed RNA polymerase subunit beta' [K03046; EC 2.7.7.6]
  rpoA (G7047_20465): DNA-directed RNA polymerase subunit alpha [K03040; EC 2.7.7.6]
  G7047_16505: DNA-directed RNA polymerase subunit omega [K03060; EC 2.7.7.6]

This pathway is RNA polymerase - Diaphorobacter sp. HDW4A.
KEGG pathway dih03020
Class: Genetic Information Processing > Transcription
